L-arginine degradation via AST pathway in Kiloniella litopenaei

Class: Amino-acid degradation. Proteins placed by automatic annotation (unreviewed entries).

Sub-pathway: L-glutamate and succinate from L-arginine
Step 2 of 5: N-succinylarginine dihydrolase (EC 3.5.3.23). Genes: astB (WH95_15085, A0A0M2R6K9)
  N(2)-succinyl-L-arginine + 2 H2O + 2 H(+) = N(2)-succinyl-L-ornithine + 2 NH4(+) + CO2 [RHEA:19533]
Step 4 of 5: succinylglutamate-semialdehyde dehydrogenase (EC 1.2.1.71). Genes: astD (WH95_15080, A0A0M2R918)
  N-succinyl-L-glutamate 5-semialdehyde + NAD(+) + H2O = N-succinyl-L-glutamate + NADH + 2 H(+) [RHEA:10812]
